Viral life cycle - HIV-1 - Brachybacterium ginsengisoli
KEGG pathway bgg03250
Organism: Brachybacterium ginsengisoli (Prokaryotes > Bacteria > Actinomycetota > Brachybacterium)
Projected from a reference pathway through KEGG orthologs, so not all of it need apply to this organism.
Class: Genetic Information Processing > Information processing in viruses

[Genes]
  CFK41_16175: peptidylprolyl isomerase [K03767; EC 5.2.1.8]
